# Ubiquitin mediated proteolysis - Plasmodium chabaudi
KEGG pathway pcb04120
Organism: Plasmodium chabaudi (Eukaryotes > Protists > Alveolates > Apicomplexans)
Genes are placed on KEGG's reference pathway by orthology. The organism may not use every step.
Only part of this genome's gene assignments is listed here.
Class: Genetic Information Processing > Folding, sorting and degradation

## Genes
PCHAS_1040200: ribosomal protein S27a, putative [K02977]
PCHAS_1142400: suppressor of kinetochore protein 1, putative [K03094]
PCHAS_1442700: ubiquitin-activating enzyme E1, putative [K03178; EC 6.2.1.45]
PCHAS_1435200: anaphase-promoting complex subunit 10, putative [K03357]
PCHAS_0510700: cell division cycle protein 20 homolog, putative [K03364]
PCHAS_0805200: E3 ubiquitin-protein ligase, putative [K09561; EC 2.3.2.27]
PCHAS_1453900: SUMO-activating enzyme subunit 2, putative [K10685; EC 6.2.1.45]
